ascorbate recycling (cytosolic) in Roseitalea porphyridii
Subsystem of Roseitalea-porphyridii (paromita98/RECONSTRUCTION-OF-GENOME-SCALE-METABOLIC-MODEL), a genome-scale metabolic model of Roseitalea porphyridii. It holds 4 reactions and 2 genes.

reaction | equation | compartment | EC | gene rule | PMID
NADH:monodehydroascorbate oxidoreductase | 3 H+ + NADH + 2 Ascorbate radical → NAD + 2 L-Ascorbate | cytosol | 1.6.5.4 | NZ_CP036532_1_1504663_1506669 | -
L-Ascorbate:hydrogen-peroxide oxidoreductase | H2O2 + L-Ascorbate → 2 H2O + Dehydroascorbate | cytosol | 1.11.1.11 | - | -
Glutathione:dehydroascorbate oxidoreductase | Oxidized glutathione + L-Ascorbate → 2 GSH + Dehydroascorbate | cytosol | 1.8.5.1 | NZ_CP036532_1_2854505_2855479 | -
rxn02280 | 2 H+ + 2 Ascorbate radical → L-Ascorbate + Dehydroascorbate | cytosol | 1.11.1.11 | - | -

Genes: NZ_CP036532_1_1504663_1506669, NZ_CP036532_1_2854505_2855479